A KEGG organism pathway
Organism: Crotalus tigris (Tiger rattlesnake) (Eukaryotes > Animals > Reptiles > Squamata)
Genes are placed on KEGG's reference pathway by orthology. The organism may not use every step.

## Interactions and regulation (reference wiring, genes placed by orthology)
* Key: -> activation, -| inhibition, => induced expression, =| repressed expression, --- binding, -+- dissociation, ..> indirect effect, -/- lost interaction, ... state change.
* FADD -> CASP10
* CASP10 -> BID
* DAXX -> MAP3K5
* MAP3K5 -> MAPK9/MAPK8/120307740 [JNK] (phosphorylation)
* MAPK9/MAPK8/120307740 [JNK] -| BCL2L1; BCL2 (phosphorylation)
* MAPK9/MAPK8/120307740 [JNK] -> BID
* MAPK9/MAPK8/120307740 [JNK] -> BAD; JUN; FOS (phosphorylation)
* BAD -| BCL2
* BCL2 -| BAK1
* BCL2L1 -| BAK1
* FOS => TP53; FASLG; BCL2L11
* JUN => TP53; FASLG; BCL2L11
* CFLAR -| CASP10
* the complex of TRAF2 + ERN1/ERN2 -> MAP3K5
* EIF2AK3 phosphorylates EIF2S1
* EIF2S1 -> ATF4
* ATF4 => DDIT3
* DDIT3 -| BCL2L1; BCL2 (indirect effect)
* Calcium cation -> CAPN11/CAPN1/CAPN2
* TNF -> 120318665 [TNFRSF1A]
* 120318665 [TNFRSF1A] -> the complex of FADD + TRADD; the complex of TRAF2 + RIPK1 + TRADD
* the complex of FADD + TRADD -> CASP10
* TRAF2 -> DAB2IP; MAP3K14
* DAB2IP -> MAP3K5
* MAP3K14 -> CHUK/IKBKB/IKBKG (phosphorylation)
* CHUK/IKBKB/IKBKG phosphorylates NFKBIA
* NFKBIA -+- NFKB1/RELA
* NFKB1/RELA => PTPN13; CFLAR; XIAP group (XIAP, BIRC5, 120297720 [BIRC2_3], 120313094 [BIRC5]); GADD45B/GADD45A/GADD45G; TRAF1/TRAF2/120314272 [TRAF1]; BCL2L1; BCL2A1
* the complex of CASP2 + PIDD1 -> BID
* CTSB group (CTSB, CTSC, CTSD, CTSF, CTSH, CTSK, CTSL, CTSO, CTSS, CTSW, 120304551 [CTSD], 120300670 [CTSL], 120300680 [CTSL], 120310636 [CTSL], 120320010 [CTSL], 120317704 [CTSZ], 120317705 [CTSZ]) -| BCL2L1; BCL2; XIAP group
* CTSB group -> BID
* XIAP group -| CASP9; CASP3; CASP7/120314014 [CASP7]
* CASP7/120314014 [CASP7] -| PARP1 group (PARP1, PARP2, PARP3, PARP4); ACTG1/ACTB/120305545 [ACTB_G1]
* CASP3 -| SPTAN1; PARP1 group; DFFA; ACTG1/ACTB/120305545 [ACTB_G1]
* CASP9 -| PARP1 group
* CASP9 -> CASP6; CASP3; CASP7/120314014 [CASP7]
* CASP6 -| LMNA group (LMNA, LMNB2, LMNB1, 120315115 [LMNB]); ACTG1/ACTB/120305545 [ACTB_G1]
* MCL1 -| BCL2L11
* BCL2L11 -| BCL2L1; BCL2
* DIABLO -| XIAP group
* SEPTIN4 -| XIAP group
* HTRA2 -| XIAP group
* ATM -> TP53 (phosphorylation)
* TP53 => BAK1; PIDD1; BID; APAF1
* 120306328 [CYC] -> CASP9
* 120306328 [CYC] --- APAF1
* APAF1 -> CASP9
* CSF2RB -> HRAS group (HRAS, KRAS, NRAS, 120304533 [KRAS])
* CSF2RB -> PIK3CB group (PIK3CB, PIK3CA, PIK3CD, PIK3R2, PIK3R1, 120299739 [PIK3CA_B_D], 120297322 [PIK3R1_2_3]) (indirect effect)
* PIK3CB group -> Phosphatidylinositol-3,4,5-trisphosphate
* Phosphatidylinositol-3,4,5-trisphosphate -> PDPK1
* PDPK1 -> AKT1/AKT2/AKT3 (phosphorylation)
* AKT1/AKT2/AKT3 -| BAD (phosphorylation)
* AKT1/AKT2/AKT3 -> CHUK/IKBKB/IKBKG (phosphorylation)
* HRAS group -> RAF1
* RAF1 -> MAP2K1/MAP2K2 (phosphorylation)
* MAP2K1/MAP2K2 -> MAPK1/120304407 [ERK] (phosphorylation)
* MAPK1/120304407 [ERK] => BCL2 (indirect effect)

## Genes
* 120299739: phosphatidylinositol 4,5-bisphosphate 3-kinase catalytic subunit alpha isoform-like isoform X1 [K00922; EC 2.7.1.153]
* PIK3CB (120308507): phosphatidylinositol 4,5-bisphosphate 3-kinase catalytic subunit beta isoform isoform X1 [K00922; EC 2.7.1.153]
* PIK3CA (120313478): phosphatidylinositol 4,5-bisphosphate 3-kinase catalytic subunit alpha isoform [K00922; EC 2.7.1.153]
* PIK3CD (120319021): phosphatidylinositol 4,5-bisphosphate 3-kinase catalytic subunit delta isoform isoform X1 [K00922; EC 2.7.1.153]
* ENDOG (120308681): endonuclease G, mitochondrial [K01173]
* CTSC (120307812): dipeptidyl peptidase 1 [K01275; EC 3.4.14.1]
* CTSB (120318475): cathepsin B [K01363; EC 3.4.22.1]
* 120300670: procathepsin L-like [K01365; EC 3.4.22.15]
* 120300680: procathepsin L-like [K01365; EC 3.4.22.15]
* CTSL (120308189): procathepsin L [K01365; EC 3.4.22.15]
* 120310636: procathepsin L-like [K01365; EC 3.4.22.15]
* 120320010: procathepsin L-like [K01365; EC 3.4.22.15]
* CTSH (120316446): pro-cathepsin H [K01366; EC 3.4.22.16]
* CAPN11 (120309615): calpain-11 [K01367; EC 3.4.22.52]
* CAPN1 (120318484): calpain-1 catalytic subunit [K01367; EC 3.4.22.52]
* CTSS (120317009): cathepsin S isoform X1 [K01368; EC 3.4.22.27]
* CTSK (120317161): cathepsin K [K01371; EC 3.4.22.38]
* CTSF (120315501): cathepsin F [K01373; EC 3.4.22.41]
* CTSO (120315888): cathepsin O isoform X1 [K01374; EC 3.4.22.42]
* CTSD (120297222): cathepsin D [K01379; EC 3.4.23.5]
* 120304551: cathepsin D-like [K01379; EC 3.4.23.5]
* APAF1 (120312825): apoptotic protease-activating factor [K02084]
* BAD (120317124): bcl2-associated agonist of cell death [K02158]
* BCL2 (120297252): apoptosis regulator Bcl-2 [K02161]
* BCL2A1 (120315232): hematopoietic Bcl-2-related protein A1 [K02162]
* CASP2 (120306071): caspase-2 [K02186; EC 3.4.22.55]
* CASP3 (120302417): caspase-3 [K02187; EC 3.4.22.56]
* DAXX (120318384): death-associated protein 6 [K02308]
* DFFA (120319224): DNA fragmentation factor, 45 kD, alpha subunit [K02310]
* DFFB (120319158): DNA fragmentation factor, 40 kD, beta subunit [K02311; EC 3.-.-.-]
* FADD (120314118): FAS-associated death domain protein [K02373]
* PTPN13 (120316042): tyrosine-protein phosphatase non-receptor type 13 [K02374]
* MCL1 (120317000): myeloid leukemia cell differntiation protein MCL-1 [K02539]
* NFKB1 (120311338): nuclear factor NF-kappa-B p105 subunit isoform X1 [K02580]
* NGF (120314141): beta-nerve growth factor [K02582]
* 120297322: phosphoinositide-3-kinase regulatory subunit alpha/beta/delta [K02649]
* PIK3R2 (120305981): phosphatidylinositol 3-kinase regulatory subunit beta isoform X1 [K02649]
* PIK3R1 (120318076): phosphatidylinositol 3-kinase regulatory subunit alpha isoform X1 [K02649]
* HRAS (120302590): GTPase HRas [K02833]
* RIPK1 (120307595): receptor-interacting serine\/threonine-protein kinase 1 isoform X1 [K02861; EC 2.7.11.1]
* TNF (120313450): tumor necrosis factor [K03156]
* 120318665: tumor necrosis factor receptor superfamily member 1A-like [K03158]
* TRADD (120312705): tumor necrosis factor receptor type 1-associated DEATH domain protein [K03171]
* TRAF1 (120300733): TNF receptor-associated factor 1 [K03172]
* 120314272: TNF receptor-associated factor 1 [K03172]
* TRAF2 (120308629): TNF receptor-associated factor 2 [K03173; EC 2.3.2.27]
* EIF2S1 (120300619): eukaryotic translation initiation factor 2 subunit 1 [K03237]
* CAPN2 (120307212): calpain-2 catalytic subunit [K03853; EC 3.4.22.53]
* RAF1 (120307629): RAF proto-oncogene serine/threonine-protein kinase isoform X1 [K04366; EC 2.7.11.1]
* MAP2K1 (120320137): dual specificity mitogen-activated protein kinase kinase 1 [K04368; EC 2.7.12.2]
* MAP2K2 (120305410): dual specificity mitogen-activated protein kinase kinase 2 [K04369; EC 2.7.12.2]
* MAPK1 (120303124): mitogen-activated protein kinase 1 [K04371; EC 2.7.11.24]
* 120304407: mitogen-activated protein kinase 1-like [K04371; EC 2.7.11.24]
* ATF4 (120304664): cyclic AMP-dependent transcription factor ATF-4 [K04374]
* FOS (120311766): proto-oncogene c-Fos [K04379]
* FASLG (120300257): tumor necrosis factor ligand superfamily member 6 isoform X1 [K04389]
* CASP6 (120305926): caspase-6 [K04396; EC 3.4.22.59]
* CASP7 (120312252): caspase-7 isoform X1 [K04397; EC 3.4.22.60]
* 120314014: caspase-3-like [K04397; EC 3.4.22.60]
* CASP9 (120319036): caspase-9 [K04399; EC 3.4.22.62]
* CASP10 (120312832): caspase-10 isoform X1 [K04400; EC 3.4.22.63]
* GADD45B (120299524): growth arrest and DNA-damage-inducible protein [K04402]
* GADD45A (120301616): growth arrest and DNA-damage-inducible protein [K04402]
* GADD45G (120316150): growth arrest and DNA-damage-inducible protein [K04402]
* MAP3K5 (120298923): mitogen-activated protein kinase kinase kinase 5 [K04426; EC 2.7.11.25]
* 120307740: mitogen-activated protein kinase 10 isoform X1 [K04440; EC 2.7.11.24]
* MAPK9 (120317739): mitogen-activated protein kinase 9 isoform X1 [K04440; EC 2.7.11.24]
* MAPK8 (120319588): mitogen-activated protein kinase 8 isoform X1 [K04440; EC 2.7.11.24]
* JUN (120297354): transcription factor AP-1 [K04448]
* TP53 (120305710): cellular tumor antigen p53 isoform X1 [K04451]
* DDIT3 (120319360): DNA damage-inducible transcript 3 protein [K04452]
* AKT1 (120312169): RAC-alpha serine/threonine-protein kinase isoform X1 [K04456; EC 2.7.11.1]
* AKT2 (120316371): RAC-beta serine/threonine-protein kinase isoform X1 [K04456; EC 2.7.11.1]
* AKT3 (120318620): RAC-gamma serine/threonine-protein kinase isoform X1 [K04456; EC 2.7.11.1]
* MAP3K14 (120302625): mitogen-activated protein kinase kinase kinase 14 [K04466; EC 2.7.11.25]
* CHUK (120309925): inhibitor of nuclear factor kappa-B kinase subunit alpha [K04467; EC 2.7.11.10]
* BCL2L1 (120317329): bcl-2-like protein 1 [K04570]
* TNFSF10 (120305867): tumor necrosis factor ligand superfamily member 10 [K04721]
* CFLAR (120312824): CASP8 and FADD-like apoptosis regulator isoform X1 [K04724]
* XIAP (120313572): E3 ubiquitin-protein ligase XIAP isoform X1 [K04725; EC 2.3.2.27]
* BID (120318839): BH3 interacting domain death agonist [K04726]
* AIFM1 (120302461): apoptosis-inducing factor 1 [K04727; EC 1.-.-.-]
* ATM (120298482): serine-protein kinase ATM isoform X1 [K04728; EC 2.7.11.1]
* NFKBIA (120311819): NF-kappa-B inhibitor alpha [K04734]
* RELA (120318476): transcription factor p65 isoform X1 [K04735]
* CSF2RB (120312411): cytokine receptor common subunit beta isoform X1 [K04738]
* ITPR1 (120304039): inositol 1,4,5-trisphosphate receptor type 1 isoform X1 [K04958]
* ITPR2 (120314459): inositol 1,4,5-triphosphate receptor type 2 [K04959]
* ITPR3 (120299035): inositol 1,4,5-triphosphate receptor type 3 [K04960]
* 120305545: actin, clone 302-like [K05692]
* ACTG1 (120309394): actin, cytoplasmic 2 [K05692]
* ACTB (120315823): actin, cytoplasmic 1 [K05692]
* SPTAN1 (120298144): spectrin alpha chain, non-erythrocytic 1 isoform X1 [K06114]
* PDPK1 (120313560): 3-phosphoinositide-dependent protein kinase 1 [K06276; EC 2.7.11.1]
* IKBKB (120318799): inhibitor of nuclear factor kappa-B kinase subunit beta [K07209; EC 2.7.11.10]
* IKBKG (120301305): NF-kappa-B essential modulator isoform X1 [K07210]
* 120297008: tubulin alpha-8 chain [K07374]
* 120306154: tubulin alpha-1B chain [K07374]
* 120306155: tubulin alpha-1A chain-like [K07374]
* 120306157: tubulin alpha-1C chain [K07374]
* 120308500: tubulin alpha-3 chain [K07374]
* 120308994: tubulin alpha-3 chain isoform X1 [K07374]
* 120309009: tubulin alpha-3 chain-like [K07374]
* TUBA4A (120318329): tubulin alpha-4A chain [K07374]
* 120318339: tubulin alpha-1D chain [K07374]
* 120318832: tubulin alpha-1C chain-like [K07374]
* 120319063: tubulin alpha-8 chain-like isoform X1 [K07374]
* 120319152: tubulin alpha-8 chain isoform X1 [K07374]
* LMNB2 (120299504): lamin-B2 [K07611]
* LMNB1 (120304058): lamin-B1 [K07611]
* 120315115: lamin-L(III)-like isoform X1 [K07611]
* 120311010: perforin-1-like [K07818]
* 120304533: GTPase KRas [K07827]
* KRAS (120309804): GTPase KRas isoform X1 [K07827]
* NRAS (120314134): GTPase NRas [K07828]
* 120317704: cathepsin Z-like [K08568; EC 3.4.18.1]
* 120317705: cathepsin Z-like [K08568; EC 3.4.18.1]
* CTSW (120318473): cathepsin W [K08569; EC 3.4.22.-]
* HTRA2 (120303956): LOW QUALITY PROTEIN: serine protease HTRA2, mitochondrial [K08669; EC 3.4.21.108]
* BIRC5 (120308685): baculoviral IAP repeat-containing protein 5 [K08731]
* 120313094: baculoviral IAP repeat-containing protein 5.1-like isoform X1 [K08731]
* 120306328: cytochrome c [K08738]
* ERN1 (120300605): serine/threonine-protein kinase/endoribonuclease IRE1 isoform X1 [K08852; EC 2.7.11.1, 3.1.26.-]
* ERN2 (120310831): serine/threonine-protein kinase/endoribonuclease IRE2 isoform X1 [K08852; EC 2.7.11.1, 3.1.26.-]
* EIF2AK3 (120302754): eukaryotic translation initiation factor 2-alpha kinase 3 isoform X1 [K08860; EC 2.7.11.1]
* PIDD1 (120298305): leucine-rich repeats and death domain-containing protein [K10130]
* DIABLO (120316749): diablo [K10522]
* PARP3 (120307660): protein mono-ADP-ribosyltransferase PARP3 [K10798; EC 2.4.2.-]
* PARP2 (120311012): poly [ADP-ribose] polymerase 2 isoform X1 [K10798, K28005; EC 2.4.2.-, 2.4.2.30]
* PARP4 (120311701): protein mono-ADP-ribosyltransferase PARP4 isoform X1 [K10798; EC 2.4.2.-]
* LMNA (120319598): lamin [K12641]
* BAK1 (120298931): Bcl-2 homologous antagonist/killer [K14021]
* 120297720: baculoviral IAP repeat-containing protein 3-like isoform X1 [K16060]
* BCL2L11 (120297802): Bcl-2-like protein 11 [K16341]
* SEPTIN4 (120309223): septin-4 isoform X1 [K16943]
* DAB2IP (120308651): disabled homolog 2-interacting protein [K19901]
* PARP1 (120307233): poly [ADP-ribose] polymerase 1 [K24070; EC 2.4.2.30]

Name of this pathway: Apoptosis - Crotalus tigris (Tiger rattlesnake)
KEGG pathway ctig04210
Class: Cellular Processes > Cell growth and death

Apoptosis is a genetically programmed process for the elimination of damaged or redundant cells by activation of caspases (aspartate-specific cysteine proteases). The onset of apoptosis is controlled by numerous interrelating processes. The 'extrinsic' pathway involves stimulation of members of the tumor necrosis factor (TNF) receptor subfamily, such as TNFRI, CD95/Fas or TRAILR (death receptors), located at the cell surface, by their specific ligands, such as TNF-alpha, FasL or TRAIL, respectively. The 'intrinsic' pathway is activated mainly by non-receptor stimuli, such as DNA damage, ER stress, metabolic stress, UV radiation or growth-factor deprivation. The central event in the 'intrinsic' pathway is the mitochondrial outer membrane permeabilization (MOMP), which leads to the release of cytochrome c. These two pathways converge at the level of effector caspases, such as caspase-3 and caspase-7. The third major pathway is initiated by the constituents of cytotoxic granules (e.g. Perforin and Granzyme B) that are released by CTLs (cytotoxic T-cells) and NK (natural killer) cells. Granzyme B, similarly to the caspases, cleaves its substrates after aspartic acid residues, suggesting that this protease has the ability to activate members of the caspase family directly. It is the balance between the pro-apoptotic and anti-apoptotic signals that eventually determines whether cells will undergo apoptosis, survive or proliferate. TNF family of ligands activates anti-apoptotic or cell-survival signals as well as apoptotic signals. NGF and Interleukin-3 promotes the survival, proliferation and differentiation of neurons or hematopoietic cells, respectively. Withdrawal of these growth factors leads to cell death, as described above.
